# Xanthomonas campestris pv. campestris 08290

Carbohydrate-active enzymes of this genome, by CAZy family (locus or protein name [GenBank protein]).
Taxonomy ID: 340
Lineage: cellular organisms; Bacteria; Pseudomonadati; Pseudomonadota; Gammaproteobacteria; Lysobacterales; Lysobacteraceae; Xanthomonas; Xanthomonas campestris
Glycoside Hydrolases (GH) in 99 proteins; GlycosylTransferases (GT) in 52 proteins; Polysaccharide Lyases (PL) in 5 proteins; Carbohydrate Esterases (CE) in 9 proteins; Carbohydrate-Binding Modules (CBM) in 15 proteins

GH1 (1): JH256_19310 [WDJ34296.1]
GH2 (4): JH256_15135 [WDJ33580.1]; JH256_06425 [WDJ35896.1]; JH256_05130 [WDJ35673.1]; JH256_21480 [WDJ36961.1]
GH3 (8): JH256_15165 (fragment) [WDJ33585.1]; JH256_12500 [WDJ33123.1]; JH256_16025 [WDJ33731.1]; JH256_19850 [WDJ34395.1]; JH256_14355 [WDJ36865.1]; JH256_06420 [WDJ35895.1]; JH256_21420 [WDJ36960.1]; JH256_15000 (NagZ) [WDJ33555.1]
GH5 (4): JH256_00155 [WDJ34809.1]; JH256_12485 [WDJ33120.1]; JH256_00145 [WDJ34807.1]; JH256_00140 [WDJ36667.1]
GH5+CBM2 (1): JH256_03355 [WDJ35359.1]
GH5+CBM63 (1): JH256_03275 [WDJ35348.1]
GH6 (2): JH256_05140 [WDJ35675.1]; JH256_03280 [WDJ36710.1]
GH9 (1): JH256_08985 [WDJ36342.1]
GH10 (2): JH256_21475 [WDJ34677.1]; JH256_21490 [WDJ34679.1]
GH12 (2): JH256_04045 [WDJ35483.1]; JH256_04040 [WDJ35482.1]
GH13 (7): JH256_00760 [WDJ34914.1]; JH256_17880 [WDJ36910.1]; JH256_02180 (TreY) [WDJ35167.1]; JH256_04140 [WDJ36723.1]; JH256_08550 [WDJ36268.1]; JH256_00765 (TreS) [WDJ34915.1]; JH256_08585 [WDJ36274.1]
GH15 (3): JH256_05710 [WDJ35772.1]; JH256_16085 [WDJ33742.1]; JH256_20830 [WDJ34564.1]
GH16 (1): JH256_15470 [WDJ33637.1]
GH18 (1): JH256_06435 [WDJ35898.1]
GH20 (1): JH256_06430 [WDJ35897.1]
GH23 (4): JH256_16645 [WDJ33831.1]; JH256_09305 [WDJ36400.1]; JH256_03910 [WDJ35459.1]; JH256_22215 [WDJ36988.1]
GH23+CBM50 (1): JH256_08125 [WDJ36194.1]
GH28 (2): JH256_03640 [WDJ35410.1]; JH256_09605 [WDJ36457.1]
GH29 (2): JH256_15160 [WDJ33584.1]; JH256_06440 [WDJ35899.1]
GH30 (2): JH256_17300 [WDJ33944.1]; JH256_16090 [WDJ33743.1]
GH31 (1): JH256_12595 [WDJ33139.1]
GH33 (1): JH256_06335 [WDJ35883.1]
GH35 (3): JH256_06405 [WDJ35893.1]; JH256_12605 [WDJ33140.1]; JH256_08895 [WDJ36326.1]
GH37 (1): JH256_03310 (TreA) [WDJ35352.1]
GH39 (1): JH256_20735 [WDJ34545.1]
GH43 (1): JH256_21510 [WDJ34682.1]
GH43+CBM91 (4): JH256_15525 [WDJ33647.1]; JH256_21415 [WDJ36959.1]; JH256_21205 [WDJ34631.1]; JH256_00860 [WDJ34929.1]
GH51 (1): JH256_15455 [WDJ33634.1]
GH53 (2): JH256_15130 [WDJ33579.1]; JH256_03015 [WDJ35305.1]
GH67 (1): JH256_21400 [WDJ36958.1]
GH73 (1): JH256_11650 (FlgJ) [WDJ32972.1]
GH74 (1): JH256_12615 [WDJ33142.1]
GH77 (1): JH256_02175 [WDJ35166.1]
GH84 (1): JH256_11225 [WDJ32898.1]
GH92 (4): JH256_21995 [WDJ34760.1]; JH256_16070 [WDJ33739.1]; JH256_06410 [WDJ35894.1]; JH256_04220 [WDJ35513.1]
GH94 (1): JH256_21270 [WDJ36956.1]
GH95 (1): JH256_12590 [WDJ33138.1]
GH97 (2): JH256_05125 [WDJ35672.1]; JH256_08570 [WDJ36271.1]
GH103 (2): JH256_21695 [WDJ34709.1]; JH256_03645 (MltB) [WDJ35411.1]
GH113 (1): JH256_18235 [WDJ34105.1]
GH125 (1): JH256_06415 [WDJ36758.1]
GH144 (1): JH256_09925 [WDJ36514.1]
GH146 (1): JH256_08930 [WDJ36333.1]
GH158 (1): JH256_17930 [WDJ34054.1]
GH186 (1): JH256_21625 [WDJ34702.1]
GHnc (6): JH256_15205 [WDJ36880.1]; JH256_18765 [WDJ34197.1]; JH256_10650 [WDJ36635.1]; JH256_08520 [WDJ36263.1]; JH256_16385 (MltG) [WDJ33789.1]; JH256_03650 [WDJ35412.1]
GT1 (2): JH256_20120 [WDJ34442.1]; JH256_08735 [WDJ36300.1]
GT2 (13): JH256_18255 [WDJ34108.1]; JH256_19490 [WDJ34325.1]; JH256_16445 (fragment) [WDJ33798.1]; JH256_20860 [WDJ34570.1]; JH256_06575 [WDJ35925.1]; JH256_13015 [WDJ33214.1]; JH256_16450 (fragment) [WDJ33799.1]; JH256_08725 [WDJ36298.1]; JH256_03385 (MdoH) [WDJ35365.1]; JH256_18555 [WDJ34162.1]; JH256_20055 [WDJ34431.1]; JH256_18245 [WDJ34106.1]; JH256_19160 [WDJ34268.1]
GT2+GT2 (1): JH256_11730 [WDJ32986.1]
GT2+GTnc (1): JH256_06210 [WDJ35861.1]
GT4 (7): JH256_04230 [WDJ35515.1]; JH256_12985 [WDJ36849.1]; JH256_08670 [WDJ36287.1]; JH256_18635 [WDJ34174.1]; JH256_16775 [WDJ33847.1]; JH256_12980 [WDJ33208.1]; JH256_18615 [WDJ34171.1]
GT5 (1): JH256_02160 (GlgA) [WDJ35163.1]
GT9 (1): JH256_16545 [WDJ33816.1]
GT19 (1): JH256_14570 (LpxB) [WDJ33479.1]
GT20 (2): JH256_05705 (OtsA) [WDJ35771.1]; JH256_05945 (GgpS) [WDJ35815.1]
GT25 (1): JH256_01110 [WDJ34978.1]
GT26 (1): JH256_08695 [WDJ36292.1]
GT28 (1): JH256_18005 (MurG) [WDJ34067.1]
GT30 (1): JH256_04245 (WaaA) [WDJ35518.1]
GT32 (1): JH256_09010 [WDJ36346.1]
GT41 (1): JH256_17255 [WDJ33935.1]
GT51 (4): JH256_04775 [WDJ35608.1]; JH256_06215 (MrcB) [WDJ35862.1]; JH256_06570 (MtgA) [WDJ35924.1]; JH256_16265 (PbpC) [WDJ36896.1]
GT70 (1): JH256_08685 [WDJ36290.1]
GT84+GH189+GH94 (1): JH256_11060 [WDJ32871.1]
GT94 (1): JH256_08675 [WDJ36288.1]
GT119 (2): JH256_18010 (FtsW) [WDJ34068.1]; JH256_03610 (RodA) [WDJ35405.1]
GT121 (2): JH256_19495 [WDJ34326.1]; JH256_04235 [WDJ35516.1]
GT138 (1): JH256_10475 [WDJ36809.1]
GTnc (4): JH256_18280 [WDJ34112.1]; JH256_03975 [WDJ35470.1]; JH256_03190 [WDJ35333.1]; JH256_13170 [WDJ33244.1]
PL1 (3): JH256_06830 [WDJ35968.1]; JH256_18415 [WDJ34136.1]; JH256_18420 [WDJ34137.1]
PL3 (1): JH256_15315 [WDJ33608.1]
PL10 (1): JH256_00670 (PelA) [WDJ34900.1]
CE4 (1): JH256_01525 (PuuE) [WDJ35054.1]
CE8 (2): JH256_09610 [WDJ36458.1]; JH256_00665 [WDJ34899.1]
CE9 (1): JH256_03890 (NagA) [WDJ35456.1]
CE11 (1): JH256_17975 [WDJ34062.1]
CE12 (2): JH256_00885 [WDJ34934.1]; JH256_00825 [WDJ36676.1]
CE20 (2): JH256_21405 [WDJ34666.1]; JH256_12610 [WDJ33141.1]
CBM48+GH13 (5): JH256_05560 (GlgX) [WDJ35745.1]; JH256_02190 (GlgX) [WDJ35169.1]; JH256_00770 (GlgB) [WDJ34916.1]; JH256_02165 [WDJ35164.1]; JH256_02170 (TreZ) [WDJ35165.1]
CBM50 (3): JH256_12830 [WDJ33179.1]; JH256_19700 [WDJ34366.1]; JH256_19520 [WDJ34331.1]